One subsystem of pAo_RIB40 (panAsp-GEM), a genome-scale metabolic model of Aspergillus oryzae: 12 reactions and 20 genes.

1. Dihydroxyacetone kinase, EC 2.7.1.29
   ATP + glycerone -> ADP + glycerone phosphate  (cytoplasm)
   Genes: cluster_5936

2. Glycerol 3-phosphate dehydrogenase, EC 1.1.1.8
   NADH + glycerone phosphate -> sn-glycerol 3-phosphate + NAD(+)  (cytoplasm)
   Genes: cluster_681 or cluster_84

3. Glycerol dehydrogenase, EC 1.1.1.6
   glycerol + NAD(+) -> glycerone + NADH  (cytoplasm)
   Genes: cluster_11216 or cluster_13028 or cluster_13154 or cluster_7141

4. Glycerol dehydrogenase (NADP), EC 1.1.1.72
   glycerone + NADPH -> glycerol + NADP(+)  (cytoplasm)
   Genes: cluster_11862

5. NADP-dependent alcohol dehydrogenase, EC 1.1.1.2
   glycerol + NADP(+) <-> D-glyceraldehyde + NADPH  (cytoplasm)
   Genes: cluster_11667 or cluster_1855

6. Glycerol dehydrogenase (NADP), EC 1.1.1.72
   D-glyceraldehyde + NADPH -> glycerol + NADP(+)  (cytoplasm)
   Genes: cluster_11862

7. Alcohol oxidase, EC 1.1.3.13
   glycerol + oxygen -> D-glyceraldehyde + hydrogen peroxide  (cytoplasm)
   Genes: cluster_4681 or cluster_8387

8. NAD-dependent alcohol dehydrogenase, EC 1.1.1.1
   glycerol + NAD(+) <-> D-glyceraldehyde + NADH  (cytoplasm)
   Genes: cluster_2497 or cluster_3742 or cluster_5076 or cluster_9989

9. Alcohol oxidase, EC 1.1.3.13
   glycerol + oxygen -> glycerone + hydrogen peroxide  (cytoplasm)
   Genes: cluster_4681 or cluster_8387

10. Glycerol kinase, EC 2.7.1.30
   ATP + glycerol -> ADP + sn-glycerol 3-phosphate  (cytoplasm)
   Genes: cluster_6039

11. Glycerol-3-phosphate dehydrogenase, EC 1.1.99.5
   sn-glycerol 3-phosphate [cytoplasm] + FAD [mitochondrion] -> glycerone phosphate [cytoplasm] + FADH2 [mitochondrion]
   Genes: cluster_4553 or cluster_9621

12. Glycerol 3-phosphatase, EC 3.1.3.21
   sn-glycerol 3-phosphate + H2O -> glycerol + phosphate  (cytoplasm)
   Genes: cluster_15435

Genes: cluster_5936, cluster_11216, cluster_13028, cluster_13154, cluster_7141, cluster_11862, cluster_4681, cluster_8387, cluster_2497, cluster_3742, cluster_5076, cluster_9989, cluster_11667, cluster_1855, cluster_6039, cluster_4553, cluster_9621, cluster_681, cluster_84, cluster_15435

Subsystem: Glycerol metabolism